hormone metabolism > brassinosteroid > synthesis-degradation > sterols
Physcomitrium patens, MapMan bin assignment (MapMan 3, cosmoss V1.6)

Identifier: 17.3.1.2
Parent bin: hormone metabolism > brassinosteroid > synthesis-degradation
Child terms with annotated genes: hormone metabolism > brassinosteroid > synthesis-degradation > sterols > SMT2 (7); hormone metabolism > brassinosteroid > synthesis-degradation > sterols > CYP51 (1); hormone metabolism > brassinosteroid > synthesis-degradation > sterols > FACKEL (1); hormone metabolism > brassinosteroid > synthesis-degradation > sterols > HYD1 (1); hormone metabolism > brassinosteroid > synthesis-degradation > sterols > DWF7 (1); hormone metabolism > brassinosteroid > synthesis-degradation > sterols > DWF5 (2); hormone metabolism > brassinosteroid > synthesis-degradation > sterols > DWF1 (4); hormone metabolism > brassinosteroid > synthesis-degradation > sterols > other (4)

hormone metabolism > brassinosteroid > synthesis-degradation > sterols > SMT2 (7):
- Pp1s148_1V6.1
- Pp1s148_43V6.1
- Pp1s205_27V6.1
- Pp1s31_53V6.1
- Pp1s31_53V6.2
- Pp1s505_6V6.1
- Pp1s505_6V6.2

hormone metabolism > brassinosteroid > synthesis-degradation > sterols > CYP51 (1):
Pp1s114_14V6.1

hormone metabolism > brassinosteroid > synthesis-degradation > sterols > FACKEL (1):
- Pp1s15_288V6.1

hormone metabolism > brassinosteroid > synthesis-degradation > sterols > HYD1 (1):
- Pp1s89_30V6.1

hormone metabolism > brassinosteroid > synthesis-degradation > sterols > DWF7 (1):
Pp1s123_7V6.1

hormone metabolism > brassinosteroid > synthesis-degradation > sterols > DWF5 (2):
Pp1s4_411V6.1, Pp1s16_137V6.1

hormone metabolism > brassinosteroid > synthesis-degradation > sterols > DWF1 (4):
Pp1s130_191V6.1, Pp1s130_191V6.2, Pp1s130_191V6.3, Pp1s138_16V6.1

hormone metabolism > brassinosteroid > synthesis-degradation > sterols > other (4):
Pp1s300_38V6.1, Pp1s33_211V6.1, Pp1s34_401V6.1, Pp1s45_126V6.1
